MapMan bin: Protein homeostasis > protein quality control > cytosolic  Hsp70 chaperone system > nucleotide exchange factor (FES1)
Species: Triticum dicoccoides
Database: MapMan bin assignment (PLAZA 5.0)
Identifier: 19.1.5.3
Parent bin: Protein homeostasis > protein quality control > cytosolic  Hsp70 chaperone system

Genes assigned to this bin (4):
- LOC119285259 (hsp70 nucleotide exchange factor FES1-like)
- LOC119290844 (hsp70 nucleotide exchange factor FES1-like)
- LOC119303837 (hsp70-binding protein 1-like)
- LOC119312545 (hsp70-binding protein 1-like)
